Carbohydrate-active enzymes of one genome, by CAZy family (locus or protein name [GenBank protein]).
Glycoside Hydrolases (GH) in 45 proteins; GlycosylTransferases (GT) in 36 proteins; Carbohydrate Esterases (CE) in 3 proteins; Auxiliary Activitys (AA) in 2 proteins; Carbohydrate-Binding Modules (CBM) in 20 proteins

GH1 (1): PY250_19075 (AscB) [WEK81644.1]
GH2 (1): PY250_18270 [WEK81486.1]
GH3 (1): PY250_02525 (NagZ) [WEK79162.1]
GH4 (2): PY250_17120 [WEK81266.1]; PY250_13080 [WEK78289.1]
GH8 (1): PY250_03970 (BcsZ) [WEK79412.1]
GH9 (1): PY250_12210 [WEK78149.1]
GH13 (7): PY250_03405 (TreC) [WEK79323.1]; PY250_20630 [WEK80441.1]; PY250_21850 [WEK80673.1]; PY250_20490 [WEK80414.1]; PY250_15475 (AmyS) [WEK80950.1]; PY250_20390 [WEK80396.1]; PY250_00040 [WEK78693.1]
GH18+CBM5 (1): PY250_19620 [WEK80249.1]
GH19 (1): PY250_17210 [WEK81283.1]
GH19+CBM5 (1): PY250_03005 [WEK79246.1]
GH20 (2): PY250_03720 [WEK79365.1]; PY250_12220 [WEK78151.1]
GH23 (6): PY250_03180 (MltF) [WEK79278.1]; PY250_18695 [WEK81570.1]; PY250_02555 (SltY) [WEK79168.1]; PY250_23495 [WEK81880.1]; PY250_12950 (MltC) [WEK78283.1]; PY250_02580 [WEK80098.1]
GH23+CBM50+CBM50+CBM50 (1): PY250_11345 [WEK77985.1]
GH24 (1): PY250_10385 [WEK77800.1]
GH32 (1): PY250_18000 [WEK81435.1]
GH36 (1): PY250_05635 [WEK79725.1]
GH73 (1): PY250_03850 (FlgJ) [WEK80102.1]
GH77 (1): PY250_20475 (MalQ) [WEK80413.1]
GH94 (1): PY250_12225 [WEK78152.1]
GH102 (1): PY250_11740 (MltA) [WEK78062.1]
GH103 (1): PY250_04315 [WEK79480.1]
GHnc (5): PY250_07625 [WEK80128.1]; PY250_04445 [WEK79503.1]; PY250_12460 [WEK78199.1]; PY250_09985 (MltG) [WEK77724.1]; PY250_03450 [WEK79332.1]
GT1 (1): PY250_01655 [WEK78996.1]
GT2 (10): PY250_00895 [WEK78849.1]; PY250_09675 [WEK77663.1]; PY250_07315 [WEK80046.1]; PY250_01030 [WEK78876.1]; PY250_04390 [WEK79493.1]; PY250_03960 (BcsA) [WEK79410.1]; PY250_01035 [WEK78877.1]; PY250_00900 [WEK78850.1]; PY250_00945 [WEK78859.1]; PY250_01055 [WEK78881.1]
GT4 (9): PY250_07355 [WEK80054.1]; PY250_21525 [WEK80611.1]; PY250_01110 [WEK78892.1]; PY250_07345 [WEK80052.1]; PY250_21540 [WEK80614.1]; PY250_07350 [WEK80053.1]; PY250_07320 [WEK80047.1]; PY250_01100 [WEK78890.1]; PY250_01090 [WEK78888.1]
GT5 (1): PY250_05035 (GlgA) [WEK79609.1]
GT9 (2): PY250_00970 (WaaF) [WEK78864.1]; PY250_00905 [WEK78851.1]
GT19 (1): PY250_11390 (LpxB) [WEK77994.1]
GT25 (1): PY250_00975 [WEK78865.1]
GT28 (1): PY250_02110 (MurG) [WEK79083.1]
GT30 (1): PY250_00965 (WaaA) [WEK78863.1]
GT35 (1): PY250_20470 [WEK80412.1]
GT51 (3): PY250_13690 [WEK78395.1]; PY250_12275 (MrcB) [WEK78162.1]; PY250_20485 (MtgA) [WEK81697.1]
GT119 (3): PY250_03455 (RodA) [WEK79333.1]; PY250_02105 (FtsW) [WEK79082.1]; PY250_19800 (RodA) [WEK80285.1]
GT121 (1): PY250_07335 [WEK80050.1]
GTnc (1): PY250_07330 [WEK80049.1]
CE4+CBM12+CBM12 (1): PY250_13100 [WEK78292.1]
CE9 (1): PY250_04085 (NagA) [WEK79435.1]
CE11 (1): PY250_02135 (LpxC) [WEK79088.1]
AA10+CBM5 (1): PY250_19515 [WEK80229.1]
AA10+CBM73 (1): PY250_20595 (GbpA) [WEK80434.1]
CBM5 (1): PY250_08095 [WEK77388.1]
CBM5+CBM73+GH18 (1): PY250_11585 [WEK78032.1]
CBM5+GH18+CBM5 (1): PY250_16125 [WEK81071.1]
CBM34+GH13 (1): PY250_10120 (MalZ) [WEK77750.1]
CBM41+CBM48+GH13 (1): PY250_20400 (PulA) [WEK80398.1]
CBM48+GH13 (2): PY250_20370 (GlgX) [WEK80392.1]; PY250_20480 (GlgB) [WEK81696.1]
CBM50 (3): PY250_15190 [WEK78638.1]; PY250_22665 [WEK80827.1]; PY250_12590 [WEK78215.1]
CBM50+CBM50+CBM50 (1): PY250_14005 [WEK78456.1]
CBM69 (1): PY250_20385 [WEK80395.1]

Name of this entry: Vibrio alginolyticus 2-1.